Organism: Aegilops tauschii
Source: MapMan bin assignment (PLAZA 5.0)

Genes assigned to this bin (3):
- AET5Gv21104900
- AET5Gv20321100
- AET5Gv20505300

MapMan bin: Lipid metabolism > fatty acid biosynthesis > acetyl-CoA generation > plastidial pyruvate dehydrogenase complex > dihydrolipoamide acetyltransferase component E2
Identifier: 5.1.2.2.2
Parent bin: Lipid metabolism > fatty acid biosynthesis > acetyl-CoA generation > plastidial pyruvate dehydrogenase complex
